Transcriptional misregulation in cancer - Capra hircus (goat)
KEGG pathway chx05202
Organism: Capra hircus (goat) (Eukaryotes > Animals > Mammals > Artiodactyla)
Projected from a reference pathway through KEGG orthologs, so not all of it need apply to this organism.
Class: Human Diseases > Cancer: overview

In tumor cells, genes encoding transcription factors (TFs) are often amplified, deleted, rearranged via chromosomal translocation and inversion, or subjected to point mutations that result in a gain- or loss-of- function. In hematopoietic cancers and solid tumors, the translocations and inversions increase or deregulate transcription of the oncogene. Recurrent chromosome translocations generate novel fusion oncoproteins, which are common in myeloid cancers and soft-tissue sarcomas. The fusion proteins have aberrant transcriptional function compared to their wild-type counterparts. These fusion transcription factors alter expression of target genes, and thereby result in a variety of altered cellular properties that contribute to the tumourigenic process.

[Interactions and regulation (reference wiring, genes placed by orthology)]
SP1 binds ZBTB17.
CEBPA induces expression of PER2.
LYL1 binds TCF3.
SPI1 induces expression of CD14, ITGAM and 102173987 [FCGR1A].
RXRB/RXRG/108634606 [RXRA] binds PPARG.
SIN3A binds NCOR1.
NFKBIZ binds NFKB1/RELA.

[Genes]
HPGD (102172997): 15-hydroxyprostaglandin dehydrogenase [NAD(+)] [K00069; EC 1.1.1.141]
FUT8 (102190043): alpha-(1,6)-fucosyltransferase [K00717; EC 2.4.1.68]
ELANE (102173292): neutrophil elastase [K01327; EC 3.4.21.37]
PLAT (102187371): tissue-type plasminogen activator [K01343; EC 3.4.21.68]
PLAU (102188193): urokinase-type plasminogen activator [K01348; EC 3.4.21.73]
102168343: mast cell protease 1A-like [K01353; EC 3.4.21.79]
102175759: mast cell protease 3 [K01353; EC 3.4.21.79]
102176598: mast cell protease 3 isoform X1 [K01353; EC 3.4.21.79]
102176878: mast cell protease 3-like [K01353; EC 3.4.21.79]
102177285: granzyme B [K01353; EC 3.4.21.79]
102190602: mast cell protease 3-like [K01353; EC 3.4.21.79]
108633178: granzyme B-like [K01353; EC 3.4.21.79]
108638461: mast cell protease 1A [K01353; EC 3.4.21.79]
108638467: granzyme B-like [K01353; EC 3.4.21.79]
MMP3 (102170893): stromelysin-1 [K01394; EC 3.4.24.17]
MMP9 (102168469): matrix metalloproteinase-9 precursor [K01403; EC 3.4.24.35]
WNT16 (102191205): protein Wnt-16 [K01558]
BAX (100846984): apoptosis regulator BAX isoform X3 [K02159]
BCL2A1 (102172845): bcl-2-related protein A1 [K02162]
CDK9 (102188145): cyclin-dependent kinase 9 [K02211; EC 2.7.11.22, 2.7.11.23]
NFKB1 (102175660): nuclear factor NF-kappa-B p105 subunit isoform X1 [K02580]
NGFR (102190168): tumor necrosis factor receptor superfamily member 16 [K02583]
PER2 (102178971): period circadian protein homolog 2 [K02633]
CD40 (102183249): tumor necrosis factor receptor superfamily member 5 isoform X1 [K03160]
TRAF1 (102182975): TNF receptor-associated factor 1 [K03172]
NTRK1 (102172584): high affinity nerve growth factor receptor isoform X1 [K03176; EC 2.7.10.1]
ETV6 (102178336): transcription factor ETV6 isoform X1 [K03211]
POLK (102170426): DNA polymerase kappa isoform X1 [K03511; EC 2.7.7.7]
PDGFA (102174268): platelet-derived growth factor subunit A isoform X1 [K04359]
ELK4 (102171085): ETS domain-containing protein Elk-4 [K04376]
MYC (102171262): myc proto-oncogene protein [K04377]
IL1R2 (102186601): interleukin-1 receptor type 2 isoform X1 [K04387]
TGFBR2 (100861300): LOW QUALITY PROTEIN: TGF-beta receptor type-2 [K04388; EC 2.7.11.30]
CD14 (102177056): monocyte differentiation antigen CD14 [K04391]
GADD45A (102179904): growth arrest and DNA damage-inducible protein GADD45 alpha [K04402]
GADD45B (102183684): growth arrest and DNA damage-inducible protein GADD45 beta [K04402]
GADD45G (102188317): growth arrest and DNA damage-inducible protein GADD45 gamma [K04402]
TP53 (102169621): cellular tumor antigen p53 [K04451]
DDIT3 (102175557): DNA damage-inducible transcript 3 protein [K04452]
MAX (102176130): protein max isoform X1 [K04453]
MEF2C (102175290): myocyte-specific enhancer factor 2C [K04454]
BCL2L1 (102180684): bcl-2-like protein 1 [K04570]
102183607: bcl-2-like protein 1 [K04570]
NCOR1 (102188080): nuclear receptor corepressor 1 isoform X1 [K04650]
SMAD1 (102176988): mothers against decapentaplegic homolog 1 [K04676]
SP1 (100860911): transcription factor Sp1 [K04684]
ATM (102190803): serine-protein kinase ATM isoform X1 [K04728; EC 2.7.11.1]
RELA (102174096): transcription factor p65 [K04735]
102190507: interleukin 3 [K04736]
IGF1R (100861165): insulin-like growth factor 1 receptor [K05087; EC 2.7.10.1]
CSF1R (100861303): macrophage colony-stimulating factor 1 receptor [K05090; EC 2.7.10.1]
FLT3 (102189319): receptor-type tyrosine-protein kinase FLT3 [K05092; EC 2.7.10.1]
FLT1 (100860837): vascular endothelial growth factor receptor 1 [K05096; EC 2.7.10.1]
MET (102181186): hepatocyte growth factor receptor isoform X2 [K05099; EC 2.7.10.1]
GRIA3 (102169266): glutamate receptor 3 [K05199]
IL6 (100860785): interleukin-6 precursor [K05405]
CD86 (102184760): T-lymphocyte activation antigen CD86 isoform X2 [K05413]
CSF2 (100861208): granulocyte-macrophage colony-stimulating factor precursor [K05427]
IGF1 (100860838): insulin-like growth factor I precursor [K05459]
PTK2 (102177814): focal adhesion kinase 1 isoform X1 [K05725; EC 2.7.10.2]
PTCRA (102176652): pre T-cell antigen receptor alpha [K06056]
HDAC2 (102177165): histone deacetylase 2 [K06067; EC 3.5.1.98]
HDAC1 (102187544): histone deacetylase 1 isoform X1 [K06067; EC 3.5.1.98]
ITGAM (102180100): integrin alpha-M isoform X1 [K06461]
102173987: LOW QUALITY PROTEIN: high affinity immunoglobulin gamma Fc receptor I [K06498]
PROM1 (102173725): prominin 1 [K06532]
TSPAN7 (102174376): tetraspanin-7 [K06571]
ITGB7 (102180190): integrin beta-7 isoform X1 [K06590]
CDKN2C (102169723): cyclin-dependent kinase 4 inhibitor C [K06622]
CDKN1B (102175277): cyclin-dependent kinase inhibitor 1B [K06624]
CDKN1A (102179898): cyclin-dependent kinase inhibitor 1 [K06625]
CCNA1 (102176051): cyclin-A1 [K06627]
CCNA2 (102190390): cyclin-A2 [K06627]
MDM2 (102173163): E3 ubiquitin-protein ligase Mdm2 [K06643; EC 2.3.2.27]
FOXO1 (102184915): forkhead box protein O1 [K07201]
HHEX (102174536): hematopoietically-expressed homeobox protein HHEX [K08024]
RUNX1 (102178020): runt-related transcription factor 1 [K08367]
108634606: retinoic acid receptor RXR-alpha [K08524]
RXRB (102189445): retinoic acid receptor RXR-beta isoform X1 [K08525]
RXRG (102170009): retinoic acid receptor RXR-gamma isoform X1 [K08526]
RARA (102188350): retinoic acid receptor alpha isoform X1 [K08527]
PPARG (100861309): peroxisome proliferator-activated receptor gamma [K08530]
NR4A3 (102188043): nuclear receptor subfamily 4 group A member 3 isoform X1 [K08559]
CDK14 (102176014): cyclin-dependent kinase 14 isoform X1 [K08821; EC 2.7.11.22]
BMP2K (102186290): BMP-2-inducible protein kinase isoform X1 [K08854; EC 2.7.11.1]
MAF (108637954): transcription factor Maf [K09035]
ATF1 (102168976): cyclic AMP-dependent transcription factor ATF-1 isoform X3 [K09053]
CEBPA (102177713): CCAAT/enhancer-binding protein alpha [K09055]
TCF3 (102168820): transcription factor E2-alpha isoform X1 [K09063]
TFE3 (102169369): transcription factor E3 isoform X1 [K09105]
MYCN (102186408): N-myc proto-oncogene protein [K09109]
KMT2A (102169033): histone-lysine N-methyltransferase 2A isoform X1 [K09186; EC 2.1.1.354]
WT1 (102180242): Wilms tumor protein isoform X1 [K09234]
REL (102169300): proto-oncogene c-Rel [K09254]
RUNX2 (102183278): runt-related transcription factor 2 isoform X1 [K09278]
HMGA2 (100860792): high mobility group protein HMGI-C [K09283]
PAX8 (102182513): paired box protein Pax-8 isoform X1 [K09293]
ZEB1 (106502734): zinc finger E-box-binding homeobox 1 isoform X1 [K09299]
TLX1 (102178421): T-cell leukemia homeobox protein 1 [K09340]
PBX1 (102170836): pre-B-cell leukemia transcription factor 1 isoform X1 [K09355]
PAX7 (102172220): paired box protein Pax-7 isoform X1 [K09381]
PAX3 (102183925): paired box protein Pax-3 [K09381]
PAX5 (102182786): paired box protein Pax-5 isoform X1 [K09383]
ETV1 (102175267): ETS translocation variant 1 isoform X1 [K09431]
ERG (102177198): transcriptional regulator ERG isoform X2 [K09435]
FLI1 (102168980): Friend leukemia integration 1 transcription factor isoform X1 [K09436]
FEV (102178779): protein FEV [K09437]
SPI1 (102186416): transcription factor PU.1 isoform X1 [K09438]
MITF (102173423): microphthalmia-associated transcription factor isoform X2 [K09455]
TMPRSS2 (102180351): transmembrane protease serine 2 isoform X2 [K09633; EC 3.4.21.122]
CXCL8 (102178438): interleukin-8 [K10030]
CEBPB (108637430): CCAAT/enhancer-binding protein beta [K10048]
CEBPE (102174211): CCAAT/enhancer-binding protein epsilon [K10051]
RUNX1T1 (102171993): protein CBFA2T1 isoform X1 [K10053]
PML (102173973): protein PML isoform X1 [K10054; EC 2.3.2.-]
ZBTB16 (102178465): zinc finger and BTB domain-containing protein 16 [K10055]
JUP (102180076): junction plakoglobin [K10056]
IGFBP3 (102174541): insulin-like growth factor-binding protein 3 precursor [K10138]
DDB2 (102171356): DNA damage-binding protein 2 isoform X1 [K10140]
CCND2 (102180657): G1/S-specific cyclin-D2 [K10151]
ZBTB17 (102169983): zinc finger and BTB domain-containing protein 17 isoform X1 [K10500]
MPO (102185772): myeloperoxidase precursor [K10789; EC 1.11.2.2]
102169782: histone H3.3-like [K11253]
102169981: histone H3.3C-like [K11253]
102171353: histone H3.3C [K11253]
102173247: uncharacterized protein LOC102173247 [K11253]
102175252: histone H3.3-like [K11253]
H3-4 (102178257): histone H3.1 [K11253]
102178319: histone H3.1 [K11253]
102178621: histone H3.1-like [K11253]
102178901: histone H3.1-like [K11253]
102180554: histone H3 [K11253]
102181641: histone H3.1-like [K11253]
102182848: histone H3.3-like [K11253]
102183743: uncharacterized protein LOC102183743 [K11253]
102185882: histone H3.1 [K11253]
102186446: uncharacterized protein LOC102186446 [K11253]
102189503: histone H3.3 [K11253]
102190909: histone H3.3 [K11253]
102191748: histone H3.3-like [K11253]
106503498: LOW QUALITY PROTEIN: uncharacterized protein LOC106503498 [K11253]
106503499: histone H3.1-like [K11253]
108633408: histone H3.1 [K11253]
108633412: histone H3.1 [K11253]
108633554: histone H3.3-like [K11253]
108633916: histone H3.3-like [K11253]
108634231: histone H3.3-like [K11253]
108636012: histone H3.3-like [K11253]
SUPT3H (100861008): transcription initiation protein SPT3 homolog [K11313]
NSD2 (102186471): histone-lysine N-methyltransferase NSD2 isoform X1 [K11424; EC 2.1.1.357]
DOT1L (102180119): histone-lysine N-methyltransferase, H3 lysine-79 specific isoform X1 [K11427; EC 2.1.1.360]
KDM6A (102191597): lysine-specific demethylase 6A isoform X1 [K11447; EC 1.14.11.68]
108634619: lysine-specific demethylase 6A-like isoform X1 [K11447; EC 1.14.11.68]
JMJD1C (102176494): probable JmjC domain-containing histone demethylation protein 2C isoform X1 [K11449; EC 1.14.11.-]
BMI1 (102191809): polycomb complex protein BMI-1 [K11459]
SIN3A (102190077): paired amphipathic helix protein Sin3a [K11644]
DDX5 (102181158): probable ATP-dependent RNA helicase DDX5 [K12823; EC 5.6.2.7]
FUS (102171834): RNA-binding protein FUS isoform X1 [K13098]
PRCC (102172586): proline-rich protein PRCC [K13105]
EWSR1 (102185022): RNA-binding protein EWS isoform X1 [K13209]
BAK1 (102170562): bcl-2 homologous antagonist/killer [K14021]
NFKBIZ (102186434): NF-kappa-B inhibitor zeta [K14242]
TAF15 (102171543): transcription initiation factor TFIID subunit 15 [K14651]
MEN1 (102184226): menin isoform X1 [K14970]
AFF1 (102185996): AF4/FMR2 family member 1 [K15184]
MLLT3 (102170515): protein AF-9 isoform X1 [K15187]
MLLT1 (102191035): protein ENL [K15187]
CCNT1 (100860835): cyclin T [K15188]
CCNT2 (102173236): cyclin T [K15188]
SLC45A3 (102182991): solute carrier family 45, member 3 [K15379]
ARNT2 (102174701): aryl hydrocarbon receptor nuclear translocator 2 isoform X4 [K15589]
ETV4 (102175893): ETS translocation variant 4 isoform X1 [K15592]
ETV5 (102178111): ETS translocation variant 5 [K15593]
LYL1 (102168994): protein lyl-1 isoform X1 [K15604]
KLF3 (102190394): Krueppel-like factor 3 isoform X1 [K15605]
TLX3 (108638391): T-cell leukemia homeobox protein 3 [K15607]
PBX3 (102187055): pre-B-cell leukemia transcription factor 3 isoform X1 [K15610]
LMO2 (102168371): rhombotin-2 isoform X1 [K15612]
MEIS1 (102181046): homeobox protein Meis1 isoform X5 [K15613]
SIX1 (106502564): homeobox protein SIX1 [K15614]
SIX4 (102173941): homeobox protein SIX4 isoform X1 [K15615]
EYA1 (102178462): eyes absent homolog 1 [K15616; EC 3.1.3.48]
LDB1 (102188280): LIM domain-binding protein 1 isoform X3 [K15617]
BCL6 (102169705): B-cell lymphoma 6 protein [K15618]
SPINT1 (102172450): kunitz-type protease inhibitor 1 isoform X1 [K15619]
BAIAP3 (102178966): BAI1-associated protein 3 [K15621]
MLF1 (102176732): myeloid leukemia factor 1 [K15622]
SS18L1 (102186411): calcium-responsive transactivator [K15623]
SS18 (102188002): protein SSXT isoform X1 [K15623]
102186391: protein SSX [K15624]
NUPR1 (102183475): nuclear protein 1 [K15626]
ASPSCR1 (102179135): tether containing UBX domain for GLUT4 [K15627]
BIRC2 (102173485): baculoviral IAP repeat-containing protein 2 isoform X1 [K16060]
BIRC3 (102173952): baculoviral IAP repeat-containing protein 3 [K16060]
HOXA10 (106501762): homeobox protein Hox-A10 [K17443]
ID2 (102189873): DNA-binding protein inhibitor ID-2 [K17693]
DUSP6 (102172327): dual specificity protein phosphatase 6 [K21946; EC 3.1.3.16, 3.1.3.48]
HOXA9 (102169549): homeobox protein Hox-A9 [K21950]
HOXA11 (102172033): homeobox protein Hox-A11 [K21951]
BCL11B (102177104): B-cell lymphoma\/leukemia 11B isoform X1 [K22046]
